EMBL GEMs Tindallia californiensis APO: Nucleotides and nucleic acids
Organism: Tindallia californiensis APO
11 reactions and 3 genes.
The model file names no subsystems; reactions are grouped by the subsystem or pathway that their identifiers have in BiGG, VMH, KEGG or MetaCyc, so a group may be only a fragment of its pathway.

- H2O + 3'-AMP => Adenosine + Phosphate in the cytosol. 3  nucleotidase  3  AMP (EC 3.1.3.6), encoded by WP_093315095.1.
- H2O + 3'-UMP => Phosphate + Uridine in the cytosol. 3  nucleotidase  3  UMP (EC 3.1.3.6), encoded by WP_093315095.1.
- H2O + 3'-cmp => Cytidine + Phosphate in the cytosol. 3  nucleotidase  3  cMP (EC 3.1.3.6), encoded by WP_093315095.1.
- H2O + 3'-GMP => Guanosine + Phosphate in the cytosol. 3  nucleotidase  guanosine 3  phosphate (EC 3.1.3.6), encoded by WP_093315095.1.
- GTP + NAD+ => GDP + H+ + NADP+ in the cytosol. NAD kinase  GTP (EC 2.7.1.23), encoded by WP_093309874.1.
- DATP + NAD+ => DADP + H+ + NADP+ in the cytosol. NAD kinase  dATP (EC 2.7.1.23), encoded by WP_093309874.1.
- DGTP + NAD+ => DGDP + H+ + NADP+ in the cytosol. NAD kinase  dGTP (EC 2.7.1.23), encoded by WP_093309874.1.
- DCTP + NAD+ => DCDP + H+ + NADP+ in the cytosol. NAD kinase  dCTP (EC 2.7.1.23), encoded by WP_093309874.1.
- DTTP + NAD+ => DTDP + H+ + NADP+ in the cytosol. NAD kinase  dTTP (EC 2.7.1.23), encoded by WP_093309874.1.
- ATP + 2-(Formamido)-N1-(5-phospho-D-ribosyl)acetamidine => ADP + 5-amino-1-(5-phospho-D-ribosyl)imidazole + H+ + Phosphate in the cytosol. Phosphoribosylaminoimidazole synthetase (EC 6.3.3.1), encoded by WP_093311664.1.
- 2 H2O + O2 + Urate => Allantoin + CO2 + Hydrogen peroxide in the cytosol. Uricase (EC 1.7.3.3), no gene assigned.